Pathway: Biosynthesis of various siderophores - Salicibibacter kimchii
KEGG pathway rue00975
Organism: Salicibibacter kimchii (Prokaryotes > Bacteria > Bacilli > Salicibibacter)
Genes are placed on KEGG's reference pathway by orthology. The organism may not use every step.
Only part of this genome's gene assignments is listed here.
Class: Metabolism > Biosynthesis of other secondary metabolites

[Reactions]
  2-[(L-Alanin-3-ylcarbamoyl)methyl]-2-hydroxybutanedioate => 2-[(2-Aminoethylcarbamoyl)methyl]-2-hydroxybutanedioate. 2-[(L-Alanin-3-ylcarbamoyl)methyl]-2-hydroxybutanedioate <=> 2-[(2-Aminoethylcarbamoyl)methyl]-2-hydroxybutanedioate + CO2 (R12309, EC 4.1.1.117). Catalysed by 2-[(L-alanin-3-ylcarbamoyl)methyl]-2-hydroxybutanedioate decarboxylase: DT065_14635.
  Links L-Aspartate 4-semialdehyde and L-2,4-Diaminobutanoate. L-Glutamate + L-Aspartate 4-semialdehyde <=> 2-Oxoglutarate + L-2,4-Diaminobutanoate (R06977, EC 2.6.1.76). Catalysed by diaminobutyrate-2-oxoglutarate transaminase: ectB (DT065_17685).
  Cadaverine + FADH2 + Oxygen <=> N-Hydroxycadaverine + FAD + H2O (R13598, EC 1.14.13.-). Catalysed by putrescine/cadaverine/1,3-diaminopropane N-hydroxylase: DT065_12120.
